Organism: Homo sapiens
Category: Metabolite Pathway / Drug Action

Summary
Zidovudine is a nucleoside reverse transcriptase inhibitor (NRTI) used in combination with other antiretroviral agents for the treatment of human immunodeficiency virus (HIV) infections. When HIV infects a cell, the virus first binds and fuses with the cell, releasing its nucleocapsid containing its RNA and reverse transcriptase into the cytosol of the cell. The reverse transcriptase converts the viral RNA into viral DNA in the cytosol. The viral DNA goes to the nucleus through the nuclear pore complex where it undergoes the process of transcription. The new viral RNA formed from transcription is transported back to the cytosol through the nuclear pore complex and translation occurs to produce viral proteins. These viral proteins are assembled and new HIV viruses bud from the cell. Zidovudine enters the cell via solute carrier family 22 member 6 and is converted into zidovudine monophosphate by thymidine kinase. Thymidylate kinase then converts zidovudine monophosphate into zidovudine diphosphate. Zidovudine diphosphate is metabolized to zidovudine triphosphate via nucleoside diphosphate kinase A. Zidovudine triphosphate is an analog of deoxyguanosine triphosphate (dGTP). Zidovudine diphosphate inhibits the activity of HIV-1 reverse transcriptase by competing with its substrate, dGTP and by incorporation into viral DNA. Zidovudine triphosphate lacks the 3'-OH group which is needed to form the 5′ to 3′ phosphodiester linkage essential for DNA chain elongation, therefore, once Zidovudine triphosphate gets incorporated into DNA, this causes DNA chain termination, preventing the growth of viral DNA. Less viral proteins are therefore produced, and there is a reduction in new viruses being formed. Zidovudine has a high frequency of side effects that limits its use. Side effects of taking zidovudine may include nausea, vomiting, diarrhea, headaches, myalgia, insomnia, bone marrow suppression, peripheral myopathy, elevated liver enzyme, lactic acidosis and hepatotoxicity.

Proteins
Solute carrier family 22 member 6 (SLC22A6, Q4U2R8); Thymidylate kinase (DTYMK, P23919); Nucleoside diphosphate kinase A (NME1, P15531); Thymidine kinase, cytosolic (TK1, P04183); Nuclear pore complex protein Nup98-Nup96 (NUP98, P52948)

Compounds and other labels in the diagram
Adenosine diphosphate; Adenosine triphosphate; Hydrogen Ion; Magnesium; Protein; Reverse Transcriptase; Triphosphate; Zidovudine; Zidovudine 5'-Triphosphate; Zidovudine diphosphate; Zidovudine monophosphate

Reactions among these elements
1. Zidovudine + Adenosine triphosphate => Zidovudine monophosphate + Adenosine diphosphate + Hydrogen Ion; catalyst: Thymidine kinase, cytosolic (TK1)
2. Zidovudine monophosphate + Adenosine triphosphate => Zidovudine diphosphate + Adenosine diphosphate; catalyst: Thymidylate kinase (DTYMK)
3. Zidovudine diphosphate + Adenosine triphosphate => Zidovudine 5'-Triphosphate + Adenosine diphosphate; catalyst: Nucleoside diphosphate kinase A (NME1)

References
PMID 32119306, PMID 15644426, PMID 17502342, PMID 15914676, PMID 2017365, PMID 8024690, PMID 15489334, PMID 2509941, PMID 1851158, PMID 7916650

Pathway: Zidovudine Anti-Viral Action Pathway (SMP0124946, PW126451)